Organism: Blastocystis hominis. Proteins placed by automatic annotation (unreviewed entries).

Other members. Genes: GSBLH_T00001228001 (D8LYW0), GSBLH_T00006472001 (D8M3U5)

Pathway: phosphatidylethanolamine biosynthesis (phospholipid metabolism) in Blastocystis hominis.
